Phospholipid metabolism in Desulfofustis glycolicus DSM 9705

Class: Lipid metabolism. Proteins placed by automatic annotation (unreviewed entries).

Member: acyl phosphate:glycerol-3-phosphate acyltransferase (EC 2.3.1.275). Genes: plsY (SAMN02745124_02482, A0A1M5WR83)
  an acyl phosphate + sn-glycerol 3-phosphate = a 1-acyl-sn-glycero-3-phosphate + phosphate [RHEA:34075]
Member: phosphate acyltransferase (EC 2.3.1.274). Genes: plsX (SAMN02745124_01869, A0A1M5VSA3)
  a fatty acyl-[ACP] + phosphate = an acyl phosphate + holo-[ACP] [RHEA:42292]
